# Ether lipid metabolism - Costertonia aggregata
KEGG pathway cagg00565
Organism: Costertonia aggregata (Prokaryotes > Bacteria > Bacteroidota > Costertonia)
Genes are placed on KEGG's reference pathway by orthology. The organism may not use every step.
Class: Metabolism > Lipid metabolism

Reactions
- O-1-Alk-1-enyl-2-acyl-sn-glycero-3-phosphoethanolamine => 1-(1-Alkenyl)-sn-glycero-3-phosphoethanolamine. O-1-Alk-1-enyl-2-acyl-sn-glycero-3-phosphoethanolamine + H2O <=> 1-(1-Alkenyl)-sn-glycero-3-phosphoethanolamine + Carboxylate (R07379, EC 3.1.1.4). Catalysed by phospholipase A1/A2: HYG79_06300.
- 1-Radyl-2-acyl-sn-glycero-3-phosphocholine => 1-Organyl-2-lyso-sn-glycero-3-phosphocholine. 1-Radyl-2-acyl-sn-glycero-3-phosphocholine + H2O <=> 1-Organyl-2-lyso-sn-glycero-3-phosphocholine + Carboxylate (R07387, EC 3.1.1.4). Catalysed by phospholipase A1/A2: HYG79_06300.
